Transport, Outer Membrane Porin in Xenorhabdus doucetiae FRM16 (part 1 of 2)
Subsystem of EMBL GEMs Xenorhabdus doucetiae FRM16, a genome-scale metabolic model of Xenorhabdus doucetiae FRM16. It holds 236 reactions and 9 genes.
The model file names no subsystems; reactions are grouped by the subsystem or pathway that their identifiers have in BiGG, VMH, KEGG or MetaCyc, so a group may be only a fragment of its pathway.

1. 23cAMP transport via diffusion (extracellular to periplasm)
   2',3'-Cyclic AMP [extracellular space] ⇌ 2',3'-Cyclic AMP [periplasm]
   Genes: WP_045968828.1 or WP_045973381.1

2. 23cCMP transport via diffusion (extracellular to periplasm)
   2',3'-Cyclic CMP [extracellular space] ⇌ 2',3'-Cyclic CMP [periplasm]
   Genes: WP_045968828.1 or WP_045973381.1

3. 23cGMP transport via diffusion (extracellular to periplasm)
   2',3'-Cyclic GMP [extracellular space] ⇌ 2',3'-Cyclic GMP [periplasm]
   Genes: WP_045968828.1 or WP_045973381.1

4. 23cUMP transport via diffusion (extracellular to periplasm)
   2',3'-Cyclic UMP [extracellular space] ⇌ 2',3'-Cyclic UMP [periplasm]
   Genes: WP_045968828.1 or WP_045973381.1

5. D Glycerate 2 phosphate transport via diffusion extracellular to periplasm
   D-Glycerate 2-phosphate [extracellular space] ⇌ D-Glycerate 2-phosphate [periplasm]
   Genes: WP_045968828.1 or WP_045968832.1 or WP_045973381.1

6. Dihydroxyphenylacetaldehyde transport via diffusion (extracellular to periplasm)
   3,4-Dihydroxyphenylacetaldehyde [extracellular space] ⇌ 3,4-Dihydroxyphenylacetaldehyde [periplasm]
   Genes: WP_045968828.1 or WP_045973381.1

7. 3AMP transport via diffusion (extracellular to periplasm)
   3'-AMP [extracellular space] ⇌ 3'-AMP [periplasm]
   Genes: WP_045968828.1 or WP_045973381.1

8. 3CMP transport via diffusion (extracellular to periplasm)
   3'-cmp [extracellular space] ⇌ 3'-cmp [periplasm]
   Genes: WP_045968828.1 or WP_045973381.1

9. 3GMP transport via diffusion (extracellular to periplasm)
   3'-GMP [extracellular space] ⇌ 3'-GMP [periplasm]
   Genes: WP_045968828.1 or WP_045973381.1

10. 3 hydroxyphenylacetic acid transport via diffusion extracellular to periplasm
   3 Hydroxyphenylacetic acid [extracellular space] ⇌ 3 Hydroxyphenylacetic acid [periplasm]
   Genes: WP_045968828.1 or WP_045968832.1 or WP_045970848.1 or WP_045973381.1

11. 3-hydroxypropionate transport via diffusion (extracellular to periplasm)
   3-Hydroxypropanoate [extracellular space] ⇌ 3-Hydroxypropanoate [periplasm]
   Genes: WP_045968828.1 or WP_045973381.1

12. LalaDgluMdap (tripeptide) transport via diffusion (extracellular to periplasm)
   L-alanine-D-glutamate-meso-2,6-diaminoheptanedioate [extracellular space] ⇌ L-alanine-D-glutamate-meso-2,6-diaminoheptanedioate [periplasm]
   Genes: WP_045968828.1 or WP_045973381.1

13. 3 Phospho D glycerate transport via diffusion extracellular to periplasm
   3-Phospho-D-glycerate [extracellular space] ⇌ 3-Phospho-D-glycerate [periplasm]
   Genes: WP_045968828.1 or WP_045968832.1 or WP_045973381.1

14. 3UMP transport via diffusion (extracellular to periplasm)
   3'-UMP [extracellular space] ⇌ 3'-UMP [periplasm]
   Genes: WP_045968828.1 or WP_045973381.1

15. 4-hydroxyphenylacetaldehyde transport via diffusion (extracellular to periplasm)
   4-Hydroxyphenylacetaldehyde [extracellular space] ⇌ 4-Hydroxyphenylacetaldehyde [periplasm]
   Genes: WP_045968828.1 or WP_045973381.1

16. LalaDgluMdapDala (pentapeptide) transport via diffusion (extracellular to periplasm)
   L-alanine-D-glutamate-meso-2,6-diaminoheptanedioate-D-alanine [extracellular space] ⇌ L-alanine-D-glutamate-meso-2,6-diaminoheptanedioate-D-alanine [periplasm]
   Genes: WP_045968828.1 or WP_045973381.1

17. 4-aminobutyrate transport via diffusion (extracellular to periplasm)
   4-Aminobutanoate [extracellular space] ⇌ 4-Aminobutanoate [periplasm]
   Genes: WP_045968828.1 or WP_045973381.1

18. Acetaldehyde transport via diffusion (extracellular to periplasm)
   Acetaldehyde [extracellular space] ⇌ Acetaldehyde [periplasm]
   Genes: WP_045968828.1 or WP_045973381.1

19. N-acetyl-D-galactosamine 1-phosphate transport via diffusion (extracellular to periplasm)
   N-Acetyl-D-galactosamine 1-phosphate [extracellular space] ⇌ N-Acetyl-D-galactosamine 1-phosphate [periplasm]
   Genes: WP_045968828.1 or WP_045973381.1

20. N-acetyl-D-glucosamine 1-phosphate transport via diffusion (extracellular to periplasm)
   N-Acetyl-D-glucosamine 1-phosphate [extracellular space] ⇌ N-Acetyl-D-glucosamine 1-phosphate [periplasm]
   Genes: WP_045968828.1 or WP_045973381.1

21. N-acetyl-D-mannosamine transport via diffusion (extracellular to periplasm)
   N-Acetyl-D-mannosamine [extracellular space] ⇌ N-Acetyl-D-mannosamine [periplasm]
   Genes: WP_045968828.1 or WP_045973381.1

22. N-acetylmuramate transport via diffusion (extracellular to periplasm)
   N-Acetylmuramate [extracellular space] → N-Acetylmuramate [periplasm]
   Genes: WP_045968828.1 or WP_045973381.1

23. Cisaconitat transport via diffusion extracellular to periplasm
   Cis-Aconitate [extracellular space] ⇌ Cis-Aconitate [periplasm]
   Genes: WP_045968828.1 or WP_045968832.1 or WP_045973381.1

24. O-Acetyl-L-serine transport via diffusion (extracellular to periplasm)
   O-Acetyl-L-serine [extracellular space] ⇌ O-Acetyl-L-serine [periplasm]
   Genes: WP_045968828.1 or WP_045973381.1

25. Acetate transport via diffusion (extracellular to periplasm)
   Acetate [extracellular space] ⇌ Acetate [periplasm]
   Genes: WP_045968828.1 or WP_045970632.1 or WP_045971421.1 or WP_045973381.1

26. Adenine transport via diffusion (extracellular to periplasm)
   Adenine [extracellular space] ⇌ Adenine [periplasm]
   Genes: WP_045968828.1 or WP_045973381.1

27. Agmatine transport via diffusion (extracellular to periplasm)
   Agmatine [extracellular space] ⇌ Agmatine [periplasm]
   Genes: WP_045968828.1 or WP_045973381.1

28. Aminoimidazole riboside transport via diffusion extracellular to periplasm
   Aminoimidazole-riboside [extracellular space] ⇌ Aminoimidazole-riboside [periplasm]
   Genes: WP_045968828.1 or WP_045968832.1 or WP_045973381.1

29. D-alanyl-D-alanine (DalaDala) transport via diffusion (extracellular to periplasm)
   D-Alanyl-D-alanine [extracellular space] ⇌ D-Alanyl-D-alanine [periplasm]
   Genes: WP_045968828.1 or WP_045973381.1

30. L-alanine transport via diffusion (extracellular to periplasm)
   L-Alanine [extracellular space] ⇌ L-Alanine [periplasm]
   Genes: WP_045968828.1 or WP_045973381.1

31. AMP transport via diffusion (extracellular to periplasm)
   AMP [extracellular space] ⇌ AMP [periplasm]
   Genes: WP_045968828.1 or WP_045973381.1

32. GlcNAc-anhMurNAc transport via diffusion (extracellular to periplasm)
   N-Acetyl-D-glucosamine(anhydrous)N-Acetylmuramic acid [extracellular space] ⇌ N-Acetyl-D-glucosamine(anhydrous)N-Acetylmuramic acid [periplasm]
   Genes: WP_045968828.1 or WP_045973381.1

33. L-arabinose transport via diffusion (extracellular to periplasm)
   L-Arabinose [extracellular space] ⇌ L-Arabinose [periplasm]
   Genes: WP_045968828.1 or WP_045973381.1

34. Arbutin transport via diffusion (extracellular to periplasm)
   Arbutin [extracellular space] → Arbutin [periplasm]
   Genes: WP_045968828.1 or WP_045973381.1

35. L-arginine transport via diffusion (extracellular to periplasm)
   L-Arginine [extracellular space] ⇌ L-Arginine [periplasm]
   Genes: WP_045968828.1 or WP_045973381.1

36. L-asparagine transport via diffusion (extracellular to periplasm)
   L-Asparagine [extracellular space] ⇌ L-Asparagine [periplasm]
   Genes: WP_045968828.1 or WP_045973381.1

37. Arsenite transport via diffusion (extracellular to periplasm)
   Arsenite [extracellular space] ⇌ Arsenite [periplasm]
   Genes: WP_045968828.1 or WP_045973381.1

38. L-aspartate transport via diffusion (extracellular to periplasm)
   L-Aspartate [extracellular space] ⇌ L-Aspartate [periplasm]
   Genes: WP_045968828.1 or WP_045973381.1

39. Beta-alanine transport via diffusion (extracellular to periplasm)
   Beta-Alanine [extracellular space] ⇌ Beta-Alanine [periplasm]
   Genes: WP_045968828.1 or WP_045973381.1

40. Butanesulfonate transport via diffusion (extracellular to periplasm)
   Butanesulfonate [extracellular space] ⇌ Butanesulfonate [periplasm]
   Genes: WP_045968828.1 or WP_045970632.1 or WP_045971421.1 or WP_045973381.1

41. Butyrate transport via diffusion (extracellular to periplasm)
   Butyrate (n-C4:0) [extracellular space] ⇌ Butyrate (n-C4:0) [periplasm]
   Genes: WP_045968828.1 or WP_045970632.1 or WP_045971421.1 or WP_045973381.1

42. Calcium (Ca+2) transport via diffusion (extracellular to periplasm), EC 3.6.3.8
   Calcium [extracellular space] ⇌ Calcium [periplasm]
   Genes: WP_045968828.1 or WP_045970632.1 or WP_045971421.1 or WP_045973381.1

43. Cadmium (Cd+2) transport via diffusion (extracellular to periplasm)
   Cadmium [extracellular space] ⇌ Cadmium [periplasm]
   Genes: WP_045968828.1 or WP_045970632.1 or WP_045971421.1 or WP_045973381.1

44. L-Cysteinylglycine transport via diffusion (extracellular to periplasm)
   Cys-Gly [extracellular space] ⇌ Cys-Gly [periplasm]
   Genes: WP_045968828.1 or WP_045973381.1

45. Choline transport via diffusion (extracellular to periplasm)
   Choline [extracellular space] ⇌ Choline [periplasm]
   Genes: WP_045968828.1 or WP_045973381.1

46. Chitobiose transport via diffusion (extracellular to periplasm)
   N,N'-diacetylchitobiose [extracellular space] ⇌ N,N'-diacetylchitobiose [periplasm]
   Genes: WP_045968828.1 or WP_045973381.1

47. Cellobiose transport transport via diffusion extracellular to periplasm
   Cellobiose [extracellular space] ⇌ Cellobiose [periplasm]
   Genes: WP_045968828.1 or WP_045968832.1 or WP_045970848.1 or WP_045973381.1

48. Cellobiose transport via permease
   Cellobiose [periplasm] → Cellobiose [cytosol]

49. Chloride (Cl-1) transport via diffusion (extracellular to periplasm)
   Chloride [extracellular space] ⇌ Chloride [periplasm]
   Genes: WP_045968828.1 or WP_045970632.1 or WP_045971421.1 or WP_045973381.1

50. CMP transport via diffusion (extracellular to periplasm)
   CMP [extracellular space] ⇌ CMP [periplasm]
   Genes: WP_045968828.1 or WP_045973381.1

51. Chloramphenicol transport via diffusion (extracellular to periplasm)
   Chloramphenicol [extracellular space] ⇌ Chloramphenicol [periplasm]
   Genes: WP_045968828.1 or WP_045973381.1

52. CO2 transport via diffusion (extracellular to periplasm)
   CO2 [extracellular space] ⇌ CO2 [periplasm]
   Genes: WP_045968828.1 or WP_045970632.1 or WP_045971421.1 or WP_045973381.1

53. Cobalt (Co+2) transport via diffusion (extracellular to periplasm)
   Co2+ [extracellular space] ⇌ Co2+ [periplasm]
   Genes: WP_045968828.1 or WP_045970632.1 or WP_045971421.1 or WP_045973381.1

54. L-carnitine transport via diffusion (extracellular to periplasm)
   L-Carnitine [extracellular space] ⇌ L-Carnitine [periplasm]
   Genes: WP_045968828.1 or WP_045973381.1

55. Copper (Cu+2) transport via diffusion (extracellular to periplasm)
   Cu2+ [extracellular space] ⇌ Cu2+ [periplasm]
   Genes: WP_045968828.1 or WP_045970632.1 or WP_045971421.1 or WP_045973381.1

56. Copper (Cu+1) transport via diffusion (extracellular to periplasm)
   Cu+ [extracellular space] ⇌ Cu+ [periplasm]
   Genes: WP_045968828.1 or WP_045970632.1 or WP_045971421.1 or WP_045973381.1

57. Cyanide transport via diffusion (extracellular to periplasm)
   Hydrogen cyanide [extracellular space] ⇌ Hydrogen cyanide [periplasm]
   Genes: WP_045968828.1 or WP_045973381.1

58. D-cysteine transport via diffusion (extracellular to periplasm)
   D-Cysteine [extracellular space] ⇌ D-Cysteine [periplasm]
   Genes: WP_045968828.1 or WP_045973381.1

59. L-cysteine transport via diffusion (extracellular to periplasm)
   L-Cysteine [extracellular space] ⇌ L-Cysteine [periplasm]
   Genes: WP_045968828.1 or WP_045973381.1

60. Cytidine transport via diffusion (extracellular to periplasm)
   Cytidine [extracellular space] ⇌ Cytidine [periplasm]
   Genes: WP_045968828.1 or WP_045973381.1

61. D-Alanine transport via diffusion (extracellular to periplasm)
   D-Alanine [extracellular space] ⇌ D-Alanine [periplasm]
   Genes: WP_045968828.1 or WP_045973381.1

62. DAMP transport via diffusion (extracellular to periplasm)
   DAMP [extracellular space] ⇌ DAMP [periplasm]
   Genes: WP_045968828.1 or WP_045973381.1

63. D-arabinose transport via diffusion (extracellular to periplasm)
   D Arabinose [extracellular space] ⇌ D Arabinose [periplasm]
   Genes: WP_045968828.1 or WP_045968832.1 or WP_045970848.1 or WP_045973381.1

64. Decanoate transport via diffusion (extracellular to periplasm)
   Decanoate (n-C10:0) [extracellular space] ⇌ Decanoate (n-C10:0) [periplasm]
   Genes: WP_045968828.1 or WP_045973381.1

65. DCMP transport via diffusion (extracellular to periplasm)
   DCMP [extracellular space] ⇌ DCMP [periplasm]
   Genes: WP_045968828.1 or WP_045973381.1

66. DGMP transport via diffusion (extracellular to periplasm)
   DGMP [extracellular space] ⇌ DGMP [periplasm]
   Genes: WP_045968828.1 or WP_045973381.1

67. Deoxyguanosine transport via diffusion (extracellular to periplasm)
   Deoxyguanosine [extracellular space] ⇌ Deoxyguanosine [periplasm]
   Genes: WP_045968828.1 or WP_045973381.1

68. DIMP transport via diffusion (extracellular to periplasm)
   DIMP [extracellular space] ⇌ DIMP [periplasm]
   Genes: WP_045968828.1 or WP_045973381.1

69. Deoxyinosine transport via diffusion (extracellular to periplasm)
   Deoxyinosine [extracellular space] ⇌ Deoxyinosine [periplasm]
   Genes: WP_045968828.1 or WP_045973381.1

70. D-lactate transport via diffusion (extracellular to periplasm)
   D-Lactate [extracellular space] ⇌ D-Lactate [periplasm]
   Genes: WP_045968828.1 or WP_045973381.1

71. Dimethyl sulfoxide transport via diffusion (extracellular to periplasm)
   Dimethyl sulfoxide [extracellular space] ⇌ Dimethyl sulfoxide [periplasm]
   Genes: WP_045968828.1 or WP_045973381.1

72. Dimethyl sulfide transport via diffusion (extracellular to periplasm)
   Dimethyl sulfide [extracellular space] ⇌ Dimethyl sulfide [periplasm]
   Genes: WP_045968828.1 or WP_045973381.1

73. Dopamine transport via diffusion (extracellular to periplasm)
   Dopamine [extracellular space] ⇌ Dopamine [periplasm]
   Genes: WP_045968828.1 or WP_045973381.1

74. Doxorubicin transport via diffusion (extracellular to periplasm)
   Doxorubicin [extracellular space] ⇌ Doxorubicin [periplasm]
   Genes: WP_045968828.1 or WP_045973381.1

75. Deoxyribose transport via diffusion extracellular to periplasm
   Deoxyribose [extracellular space] ⇌ Deoxyribose [periplasm]
   Genes: WP_045968828.1 or WP_045968832.1 or WP_045973381.1

76. D-serine transport via diffusion (extracellular to periplasm)
   D-Serine [extracellular space] ⇌ D-Serine [periplasm]
   Genes: WP_045968828.1 or WP_045973381.1

77. DTMP transport via diffusion (extracellular to periplasm)
   DTMP [extracellular space] ⇌ DTMP [periplasm]
   Genes: WP_045968828.1 or WP_045973381.1

78. DUMP transport via diffusion (extracellular to periplasm)
   DUMP [extracellular space] ⇌ DUMP [periplasm]
   Genes: WP_045968828.1 or WP_045973381.1

79. Ethanolamine transport via diffusion (extracellular)
   Ethanolamine [extracellular space] ⇌ Ethanolamine [periplasm]
   Genes: WP_045968828.1 or WP_045973381.1

80. Ethanesulfonate transport via diffusion (extracellular to periplasm)
   Ethanesulfonate [extracellular space] ⇌ Ethanesulfonate [periplasm]
   Genes: WP_045968828.1 or WP_045970632.1 or WP_045971421.1 or WP_045973381.1

81. Ethanol transport via diffusion (extracellular to periplasm)
   Ethanol [extracellular space] ⇌ Ethanol [periplasm]
   Genes: WP_045968828.1 or WP_045970632.1 or WP_045971421.1 or WP_045973381.1

82. Fructose 6-phosphate transport via diffusion (extracellular to periplasm)
   D-Fructose 6-phosphate [extracellular space] ⇌ D-Fructose 6-phosphate [periplasm]
   Genes: WP_045968828.1 or WP_045973381.1

83. Formaldehyde transport via diffusion (extracellular to periplasm)
   Formaldehyde [extracellular space] ⇌ Formaldehyde [periplasm]
   Genes: WP_045968828.1 or WP_045973381.1

84. Iron (II) transport via diffusion (extracellular to periplasm)
   Fe2+ [extracellular space] ⇌ Fe2+ [periplasm]
   Genes: WP_045968828.1 or WP_045970632.1 or WP_045971421.1 or WP_045973381.1

85. Iron (III) transport via diffusion (extracellular to periplasm)
   Fe3+ [extracellular space] ⇌ Fe3+ [periplasm]
   Genes: WP_045968828.1 or WP_045970632.1 or WP_045971421.1 or WP_045973381.1

86. Formamide transport via diffusion extracellular to periplasm
   Formamide [extracellular space] ⇌ Formamide [periplasm]
   Genes: WP_045968828.1 or WP_045968832.1 or WP_045973381.1

87. Formate transport via diffusion (extracellular to periplasm)
   Formate [extracellular space] ⇌ Formate [periplasm]
   Genes: WP_045968828.1 or WP_045970632.1 or WP_045971421.1 or WP_045973381.1

88. D-fructose transport via diffusion (extracellular to periplasm)
   D-Fructose [extracellular space] ⇌ D-Fructose [periplasm]
   Genes: WP_045968828.1 or WP_045973381.1

89. Fumarate transport via diffusion (extracellular to periplasm)
   Fumarate [extracellular space] ⇌ Fumarate [periplasm]
   Genes: WP_045968828.1 or WP_045973381.1

90. Fusidic acid transport via diffusion (extracellular to periplasm)
   Fusidic acid [extracellular space] ⇌ Fusidic acid [periplasm]
   Genes: WP_045968828.1 or WP_045973381.1

91. D-glucose 1-phosphate transport via diffusion
   D-Glucose 1-phosphate [extracellular space] ⇌ D-Glucose 1-phosphate [periplasm]
   Genes: WP_045968828.1 or WP_045973381.1

92. Glycero-3-phosphocholine transport via diffusion (extracellular to periplasm)
   Sn-Glycero-3-phosphocholine [extracellular space] ⇌ Sn-Glycero-3-phosphocholine [periplasm]
   Genes: WP_045968828.1 or WP_045973381.1

93. Glycero-3-phosphoethanolamine transport via diffusion (extracellular to periplasm)
   Sn-Glycero-3-phosphoethanolamine [extracellular space] ⇌ Sn-Glycero-3-phosphoethanolamine [periplasm]
   Genes: WP_045968828.1 or WP_045973381.1

94. Glycerophoglycerol transport via diffusion (extracellular to periplasm)
   Glycerophosphoglycerol [extracellular space] ⇌ Glycerophosphoglycerol [periplasm]
   Genes: WP_045968828.1 or WP_045973381.1

95. Glycero-3-phospho-1-inositol transport via diffusion (extracellular to periplasm)
   Sn-Glycero-3-phospho-1-inositol [extracellular space] ⇌ Sn-Glycero-3-phospho-1-inositol [periplasm]
   Genes: WP_045968828.1 or WP_045973381.1

96. Glycerophosphserine transport via diffusion (extracellular to periplasm)
   Glycerophosphoserine [extracellular space] ⇌ Glycerophosphoserine [periplasm]
   Genes: WP_045968828.1 or WP_045973381.1

97. Glucose 6-phosphate transport via diffusion (extracellular to periplasm)
   D-Glucose 6-phosphate [extracellular space] ⇌ D-Glucose 6-phosphate [periplasm]
   Genes: WP_045968828.1 or WP_045973381.1

98. D-galactose 1-phosphate transport via diffusion (extracellular to periplasm)
   Alpha-D-Galactose 1-phosphate [extracellular space] ⇌ Alpha-D-Galactose 1-phosphate [periplasm]
   Genes: WP_045968828.1 or WP_045973381.1

99. Beta D-galactose transport via diffusion (extracellular to periplasm)
   Beta D-Galactose [extracellular space] ⇌ Beta D-Galactose [periplasm]
   Genes: WP_045968828.1 or WP_045973381.1

100. L-galactonate transport via diffusion (extracellular to periplasm)
   L-Galactonate [extracellular space] ⇌ L-Galactonate [periplasm]
   Genes: WP_045968828.1 or WP_045973381.1

101. D-galactonate transport via diffusion (extracellular to periplasm)
   D-Galactonate [extracellular space] ⇌ D-Galactonate [periplasm]
   Genes: WP_045968828.1 or WP_045973381.1

102. D-galactose transport via diffusion (extracellular to periplasm)
   D-Galactose [extracellular space] ⇌ D-Galactose [periplasm]
   Genes: WP_045968828.1 or WP_045973381.1

103. Galactitol transport via diffusion (extracellular to periplasm)
   Galactitol [extracellular space] ⇌ Galactitol [periplasm]
   Genes: WP_045968828.1 or WP_045973381.1

104. D-galacturonate transport via diffusion (extracellular to periplasm)
   D-Galacturonate [extracellular space] ⇌ D-Galacturonate [periplasm]
   Genes: WP_045968828.1 or WP_045970632.1 or WP_045971421.1 or WP_045973381.1

105. D-glucosamine 6-phosphate transport via diffusion (extracellular to periplasm)
   D-Glucosamine 6-phosphate [extracellular space] ⇌ D-Glucosamine 6-phosphate [periplasm]
   Genes: WP_045968828.1 or WP_045973381.1

106. D-glucosamine transport via diffusion (extracellular to periplasm)
   D-Glucosamine [extracellular space] ⇌ D-Glucosamine [periplasm]
   Genes: WP_045968828.1 or WP_045973381.1

107. GDP transport via diffusion (extracellular to periplasm)
   GDP [extracellular space] ⇌ GDP [periplasm]
   Genes: WP_045968828.1 or WP_045973381.1

108. D-gluconate transport via diffusion (extracellular to periplasm)
   D-Gluconate [extracellular space] ⇌ D-Gluconate [periplasm]
   Genes: WP_045968828.1 or WP_045973381.1

109. D-glucarate transport via diffusion (extracellular to periplasm)
   D-Glucarate [extracellular space] ⇌ D-Glucarate [periplasm]
   Genes: WP_045968828.1 or WP_045973381.1

110. Glucose transport via diffusion (extracellular to periplasm)
   D-Glucose [extracellular space] ⇌ D-Glucose [periplasm]
   Genes: WP_045968828.1 or WP_045972977.1 or WP_045973381.1

111. D-glucuronate 1-phosphate transport via diffusion (extracellular to periplasm)
   D-Glucuronate 1-phosphate [extracellular space] ⇌ D-Glucuronate 1-phosphate [periplasm]
   Genes: WP_045968828.1 or WP_045973381.1

112. D-glucuronat transport via diffusion (extracellular to periplasm)
   D-Glucuronate [extracellular space] ⇌ D-Glucuronate [periplasm]
   Genes: WP_045968828.1 or WP_045970632.1 or WP_045971421.1 or WP_045973381.1

113. L-glutamine transport via diffusion (extracellular to periplasm)
   L-Glutamine [extracellular space] ⇌ L-Glutamine [periplasm]
   Genes: WP_045968828.1 or WP_045973381.1

114. L-glutamate transport via diffusion (extracellular to periplasm)
   L-Glutamate [extracellular space] ⇌ L-Glutamate [periplasm]
   Genes: WP_045968828.1 or WP_045973381.1

115. Glyceraldehyde transport via diffusion (extracellular to periplasm)
   D-Glyceraldehyde [extracellular space] ⇌ D-Glyceraldehyde [periplasm]
   Genes: WP_045968828.1 or WP_045973381.1

116. Glycine betaine transport via diffusion (extracellular to periplasm)
   Glycine betaine [extracellular space] ⇌ Glycine betaine [periplasm]
   Genes: WP_045968828.1 or WP_045973381.1

117. Glycerol-2-phosphate transport via diffusion (extracellular to periplasm)
   Glycerol 2-phosphate [extracellular space] ⇌ Glycerol 2-phosphate [periplasm]
   Genes: WP_045968828.1 or WP_045973381.1